A KEGG organism pathway
Organism: Microcella alkaliphila (Prokaryotes > Bacteria > Actinomycetota > Microcella)
Projected from a reference pathway through KEGG orthologs, so not all of it need apply to this organism.

Reaction sequence 1:
1. Pyruvate + Thiamin diphosphate => 2-(alpha-Hydroxyethyl)thiamine diphosphate. Pyruvate + Thiamin diphosphate <=> 2-(alpha-Hydroxyethyl)thiamine diphosphate + CO2 (R00014, EC 1.2.4.1). Catalysed by pyruvate dehydrogenase E1 component: MalAC0309_1655.
2. 2-(alpha-Hydroxyethyl)thiamine diphosphate + Enzyme N6-(lipoyl)lysine <=> [Dihydrolipoyllysine-residue acetyltransferase] S-acetyldihydrolipoyllysine + Thiamin diphosphate (R03270, EC 1.2.4.1). Catalysed by pyruvate dehydrogenase E1 component: MalAC0309_1655.
3. [Dihydrolipoyllysine-residue acetyltransferase] S-acetyldihydrolipoyllysine <=> Acetyl-CoA + Enzyme N6-(dihydrolipoyl)lysine. Acetyl-CoA + Enzyme N6-(dihydrolipoyl)lysine <=> CoA + [Dihydrolipoyllysine-residue acetyltransferase] S-acetyldihydrolipoyllysine (R02569, EC 2.3.1.12). Catalysed by pyruvate dehydrogenase E2 component (dihydrolipoyllysine-residue acetyltransferase): sucB (MalAC0309_1322), MalAC0309_2384.
* Alternative to steps 1-3: Pyruvate => Acetyl-CoA. Pyruvate + CoA + NAD+ <=> Acetyl-CoA + CO2 + NADH + H+ (R00209, EC 1.2.1.104). Catalysed by pyruvate dehydrogenase E1 component: MalAC0309_1655; dihydrolipoyl dehydrogenase: MalAC0309_1323; pyruvate dehydrogenase E2 component (dihydrolipoyllysine-residue acetyltransferase): sucB, MalAC0309_2384.
4. Enzyme N6-(dihydrolipoyl)lysine <=> Enzyme N6-(lipoyl)lysine. Enzyme N6-(dihydrolipoyl)lysine + NAD+ <=> Enzyme N6-(lipoyl)lysine + NADH + H+ (R07618, EC 1.8.1.4). Catalysed by dihydrolipoyl dehydrogenase: MalAC0309_1323.

Reaction sequence 2:
1. Acetyl-CoA <=> Acetyl phosphate. Acetyl-CoA + Orthophosphate <=> CoA + Acetyl phosphate (R00230, EC 2.3.1.8). Catalysed by phosphate acetyltransferase: eutD (MalAC0309_2494).
2. Acetyl phosphate <=> Acetate. ATP + Acetate <=> ADP + Acetyl phosphate (R00315, EC 2.7.2.1). Catalysed by acetate kinase: ackA2 (MalAC0309_2493).

Further reactions:
* Phosphoenolpyruvate => Pyruvate. ATP + Pyruvate <=> ADP + Phosphoenolpyruvate (R00200, EC 2.7.1.40). Catalysed by pyruvate kinase: MalAC0309_1437.
* Acetate <=> Acetyl adenylate. ATP + Acetate <=> Diphosphate + Acetyl adenylate (R00316, EC 6.2.1.1). Catalysed by acetyl-CoA synthetase: acsA (MalAC0309_0602).
* Acetyl adenylate <=> Acetyl-CoA. Acetyl adenylate + CoA <=> AMP + Acetyl-CoA (R00236, EC 6.2.1.1). Catalysed by acetyl-CoA synthetase: acsA.
* Acetyl-CoA => Acetoacetyl-CoA. 2 Acetyl-CoA <=> CoA + Acetoacetyl-CoA (R00238, EC 2.3.1.9). Catalysed by acetyl-CoA C-acetyltransferase: MalAC0309_1811.
* Acetyl-CoA => (S)-Malate. (S)-Malate + CoA <=> Acetyl-CoA + H2O + Glyoxylate (R00472, EC 2.3.3.9). Catalysed by malate synthase: MalAC0309_0297.
* Pyruvate => Oxaloacetate. ATP + Pyruvate + HCO3- <=> ADP + Orthophosphate + Oxaloacetate (R00344, EC 6.4.1.1). Catalysed by pyruvate carboxylase: pca (MalAC0309_1275).
* Acetyl-CoA => Malonyl-CoA. ATP + Acetyl-CoA + HCO3- <=> ADP + Orthophosphate + Malonyl-CoA (R00742, EC 6.4.1.2). Catalysed by acetyl-CoA/propionyl-CoA/long-chain acyl-CoA carboxylase, biotin carboxylase, biotin carboxyl carrier protein: MalAC0309_2326.
* Acetyl-CoA => alpha-Isopropylmalate. alpha-Isopropylmalate + CoA <=> Acetyl-CoA + 3-Methyl-2-oxobutanoic acid + H2O (R01213, EC 2.3.3.13). Catalysed by 2-isopropylmalate synthase: MalAC0309_1694.
* (R)-Lactate => Pyruvate. (R)-Lactate + Acceptor <=> Pyruvate + Reduced acceptor (R00297, EC 1.1.99.6). Catalysed by D-lactate dehydrogenase: MalAC0309_0328, MalAC0309_0375.
* Phosphoenolpyruvate => Pyruvate. Nucleoside triphosphate + Pyruvate <=> NDP + Phosphoenolpyruvate (R02320, EC 2.7.1.40). Catalysed by pyruvate kinase: MalAC0309_1437.
* Oxaloacetate <=> Phosphoenolpyruvate. GTP + Oxaloacetate <=> GDP + Phosphoenolpyruvate + CO2 (R00431, EC 4.1.1.32). Catalysed by phosphoenolpyruvate carboxykinase (GTP): MalAC0309_1870.
* Oxaloacetate <=> Phosphoenolpyruvate. ITP + Oxaloacetate <=> IDP + Phosphoenolpyruvate + CO2 (R00726, EC 4.1.1.32). Catalysed by phosphoenolpyruvate carboxykinase (GTP): MalAC0309_1870.
* (S)-Malate <=> Fumarate. (S)-Malate <=> Fumarate + H2O (R01082, EC 4.2.1.2). Catalysed by fumarate hydratase, class II: fumC (MalAC0309_0864).
* (S)-Malate <=> Oxaloacetate. (S)-Malate + FAD <=> Oxaloacetate + FADH2 (R01257, EC 1.1.5.4). Catalysed by malate dehydrogenase (quinone): MalAC0309_2446.
* (S)-Lactate => Pyruvate. (S)-Lactate + 2 Ferricytochrome c <=> Pyruvate + 2 Ferrocytochrome c + 2 H+ (R00196, EC 1.1.2.3). Catalysed by L-lactate dehydrogenase (cytochrome): MalAC0309_0342.
* (S)-Lactate <=> Pyruvate. (S)-Lactate + NAD+ <=> Pyruvate + NADH + H+ (R00703, EC 1.1.1.27). Catalysed by L-lactate dehydrogenase: MalAC0309_1263.
* Acetaldehyde <=> Acetate. Acetaldehyde + NAD+ + H2O <=> Acetate + NADH + H+ (R00710, EC 1.2.1.3). Catalysed by aldehyde dehydrogenase (NAD+): MalAC0309_1714.
* Acetaldehyde <=> Acetate. Acetaldehyde + NADP+ + H2O <=> Acetate + NADPH + H+ (R00711, EC 1.2.1.-). Catalysed by aldehyde dehydrogenase: MalAC0309_1663.

Compounds on the reference map, across all species:
Pyruvate; Acetyl-CoA; Acetate; Oxaloacetate; Succinate; Formate; Thiamin diphosphate; Phosphoenolpyruvate; Malonyl-CoA; Acetaldehyde; Fumarate; (S)-Malate; (S)-Lactate; Acetyl phosphate; (R)-Lactate; Acetoacetyl-CoA; (S)-Lactaldehyde; Ethanol; Methylglyoxal; (R)-Lactaldehyde; (R)-2-Hydroxybutane-1,2,4-tricarboxylate; (R)-2-Ethylmalate; alpha-Isopropylmalate; Acetylenedicarboxylate; (R)-S-Lactoylglutathione; 2-Hydroxyethylenedicarboxylate; 2-(alpha-Hydroxyethyl)thiamine diphosphate; Acetyl adenylate; 2-Propylmalate; Enzyme N6-(lipoyl)lysine; Enzyme N6-(dihydrolipoyl)lysine; [Dihydrolipoyllysine-residue acetyltransferase] S-acetyldihydrolipoyllysine

Name of this pathway: Pyruvate metabolism - Microcella alkaliphila
KEGG pathway malk00620
Class: Metabolism > Carbohydrate metabolism

Modules complete in this genome:
* Phosphate acetyltransferase-acetate kinase pathway, acetyl-CoA => acetate (M00579)
* Pyruvate oxidation, pyruvate => acetyl-CoA (M00307)

Related pathways:
* Glycolysis / Gluconeogenesis; Citrate cycle (TCA cycle); Fatty acid biosynthesis; Alanine, aspartate and glutamate metabolism; Glycine, serine and threonine metabolism; Valine, leucine and isoleucine biosynthesis; Lysine biosynthesis; Glyoxylate and dicarboxylate metabolism; Propanoate metabolism; Butanoate metabolism; Nicotinate and nicotinamide metabolism
